Organism: Setaria italica
Source: MapMan bin assignment (PLAZA 5.0)

Genes assigned to this bin (2):
- Seita.2G242500
- Seita.4G124900

MapMan bin: Protein translocation > plasmodesmata intercellular trafficking > regulatory protein (MPB2C)
Identifier: 23.6.2
Parent bin: Protein translocation > plasmodesmata intercellular trafficking
